Glycogen biosynthesis in Amazona aestiva

Class: Glycan biosynthesis. Proteins placed by automatic annotation (unreviewed entries).

Member: glycogen(starch) synthase (EC 2.4.1.11). Genes: AAES_19274 (A0A0Q3X8Z0)
  [(1->4)-alpha-D-glucosyl](n) + UDP-alpha-D-glucose = [(1->4)-alpha-D-glucosyl](n+1) + UDP + H(+) [RHEA:18549]
Member: UTP--glucose-1-phosphate uridylyltransferase (EC 2.7.7.9). Genes: AAES_85770 (A0A0Q3MEM8)
  alpha-D-glucose 1-phosphate + UTP + H(+) = UDP-alpha-D-glucose + diphosphate [RHEA:19889]
